One subsystem of EMBL GEMs Loktanella cinnabarina LL 001, a genome-scale metabolic model of Loktanella cinnabarina LL 001: 3 reactions and 4 genes.
The model file names no subsystems; reactions are grouped by the subsystem or pathway that their identifiers have in BiGG, VMH, KEGG or MetaCyc, so a group may be only a fragment of its pathway.

- ATP + Bicarbonate + Pyruvate → ADP + H+ + Oxaloacetate + Phosphate in the cytosol. Pyruvate carboxylase (EC 6.4.1.1), encoded by WP_045319512.1.
- NAD+ + Dihydrolipoamide → H+ + NADH + Lipoamide in the cytosol. Pyruvate dehydrogenase (dihydrolipoamide dehydrogenase) reversible (EC 1.8.1.4), encoded by WP_021693123.1 or WP_021693318.1.
- 2-Oxoglutarate + H+ + Lipoamide ⇌ CO2 + S Succinyldihydrolipoamide in the cytosol. Oxoglutarate dehydrogenase (lipoamide) (EC 1.2.4.2), encoded by WP_021693118.1.

Subsystem: TCA cycle